D-ribose degradation in Escovopsis weberi

Class: Carbohydrate metabolism. Proteins placed by automatic annotation (unreviewed entries).

Sub-pathway: D-ribose 5-phosphate from beta-D-ribopyranose
Step 2 of 2: ribokinase (EC 2.7.1.15). Genes: ESCO_003014 (A0A0M8MSX4)
  D-ribose + ATP = D-ribose 5-phosphate + ADP + H(+) [RHEA:13697]
